# Vancomycin resistance - Tumebacillus algifaecis
KEGG pathway tab01502
Organism: Tumebacillus algifaecis (Prokaryotes > Bacteria > Bacilli > Tumebacillus)
Derived from the reference map by orthology, which does not show that the pathway is active here.
Class: Human Diseases > Drug resistance: antimicrobial

Interactions and regulation (reference wiring, genes placed by orthology)
- CIG75_04785 [vanRC] induces expression of CIG75_03075 [vanY]/CIG75_04780 [vanY].

Genes
- CIG75_04785: DNA-binding response regulator [K18349]
- CIG75_07095: D-alanine--D-alanine ligase A [K01921; EC 6.3.2.4]
- CIG75_17945: alanine racemase [K01775; EC 5.1.1.1]
- CIG75_13505: hypothetical protein [K01929; EC 6.3.2.10]
- CIG75_13500: phospho-N-acetylmuramoyl-pentapeptide-transferase [K01000; EC 2.7.8.13]
- CIG75_06530: undecaprenyldiphospho-muramoylpentapeptide beta-N-acetylglucosaminyltransferase [K02563; EC 2.4.1.227]
- CIG75_03075: hypothetical protein [K07260; EC 3.4.17.14]
- CIG75_04780: D-Ala-D-Ala carboxypeptidase VanY [K07260; EC 3.4.17.14]
